Pathway: Purine metabolism - Marilutibacter maris
KEGG pathway lmb00230
Organism: Marilutibacter maris (Prokaryotes > Bacteria > other Gammaproteobacteria > Marilutibacter)
The steps and any description are KEGG's general ones. This genome's genes are matched to them by orthology.
Class: Metabolism > Nucleotide metabolism

De novo purine biosynthesis, PRPP + glutamine => IMP (module M00048, complete in this genome)
1) 5-Phospho-alpha-D-ribose 1-diphosphate + L-Glutamine => 5-Phosphoribosylamine. 5-Phosphoribosylamine + Diphosphate + L-Glutamate <=> L-Glutamine + 5-Phospho-alpha-D-ribose 1-diphosphate + H2O (R01072, EC 2.4.2.14). Catalysed by amidophosphoribosyltransferase: C9I47_2267.
2) 5-Phosphoribosylamine => 5'-Phosphoribosylglycinamide. ATP + 5-Phosphoribosylamine + Glycine <=> ADP + Orthophosphate + 5'-Phosphoribosylglycinamide (R04144, EC 6.3.4.13). Catalysed by phosphoribosylamine---glycine ligase: C9I47_2823.
3) 5'-Phosphoribosylglycinamide => 5'-Phosphoribosyl-N-formylglycinamide. 10-Formyltetrahydrofolate + 5'-Phosphoribosylglycinamide <=> Tetrahydrofolate + 5'-Phosphoribosyl-N-formylglycinamide (R04325, EC 2.1.2.2). Catalysed by phosphoribosylglycinamide formyltransferase 1: C9I47_0843. Alternatively: Formate + ATP + 5'-Phosphoribosylglycinamide <=> ADP + Orthophosphate + 5'-Phosphoribosyl-N-formylglycinamide (R06974, EC 6.3.1.21). Catalysed by phosphoribosylglycinamide formyltransferase 2: C9I47_2104.
4) 5'-Phosphoribosyl-N-formylglycinamide => 2-(Formamido)-N1-(5'-phosphoribosyl)acetamidine. ATP + 5'-Phosphoribosyl-N-formylglycinamide + L-Glutamine + H2O <=> ADP + Orthophosphate + 2-(Formamido)-N1-(5'-phosphoribosyl)acetamidine + L-Glutamate (R04463, EC 6.3.5.3). Catalysed by phosphoribosylformylglycinamidine synthase: C9I47_0725.
5) 2-(Formamido)-N1-(5'-phosphoribosyl)acetamidine => Aminoimidazole ribotide. ATP + 2-(Formamido)-N1-(5'-phosphoribosyl)acetamidine <=> ADP + Orthophosphate + Aminoimidazole ribotide (R04208, EC 6.3.3.1). Catalysed by phosphoribosylformylglycinamidine cyclo-ligase: C9I47_0844.
6) Aminoimidazole ribotide => 5-Carboxyamino-1-(5-phospho-D-ribosyl)imidazole. ATP + Aminoimidazole ribotide + HCO3- <=> ADP + Orthophosphate + 5-Carboxyamino-1-(5-phospho-D-ribosyl)imidazole (R07404, EC 6.3.4.18). Catalysed by 5-(carboxyamino)imidazole ribonucleotide synthase: C9I47_0939.
7) 5-Carboxyamino-1-(5-phospho-D-ribosyl)imidazole <=> 1-(5-Phospho-D-ribosyl)-5-amino-4-imidazolecarboxylate (R07405, EC 5.4.99.18). Catalysed by 5-(carboxyamino)imidazole ribonucleotide mutase: C9I47_0938.
8) 1-(5-Phospho-D-ribosyl)-5-amino-4-imidazolecarboxylate <=> 1-(5'-Phosphoribosyl)-5-amino-4-(N-succinocarboxamide)-imidazole. ATP + 1-(5-Phospho-D-ribosyl)-5-amino-4-imidazolecarboxylate + L-Aspartate <=> ADP + Orthophosphate + 1-(5'-Phosphoribosyl)-5-amino-4-(N-succinocarboxamide)-imidazole (R04591, EC 6.3.2.6). Catalysed by phosphoribosylaminoimidazole-succinocarboxamide synthase: C9I47_0650.
9) 1-(5'-Phosphoribosyl)-5-amino-4-(N-succinocarboxamide)-imidazole <=> 1-(5'-Phosphoribosyl)-5-amino-4-imidazolecarboxamide. 1-(5'-Phosphoribosyl)-5-amino-4-(N-succinocarboxamide)-imidazole <=> Fumarate + 1-(5'-Phosphoribosyl)-5-amino-4-imidazolecarboxamide (R04559, EC 4.3.2.2). Catalysed by adenylosuccinate lyase: C9I47_1468.
10) 1-(5'-Phosphoribosyl)-5-amino-4-imidazolecarboxamide => 1-(5'-Phosphoribosyl)-5-formamido-4-imidazolecarboxamide. 10-Formyltetrahydrofolate + 1-(5'-Phosphoribosyl)-5-amino-4-imidazolecarboxamide <=> Tetrahydrofolate + 1-(5'-Phosphoribosyl)-5-formamido-4-imidazolecarboxamide (R04560, EC 2.1.2.3). Catalysed by phosphoribosylaminoimidazolecarboxamide formyltransferase / IMP cyclohydrolase: C9I47_2820.
11) 1-(5'-Phosphoribosyl)-5-formamido-4-imidazolecarboxamide <=> IMP. IMP + H2O <=> 1-(5'-Phosphoribosyl)-5-formamido-4-imidazolecarboxamide (R01127, EC 3.5.4.10). Catalysed by phosphoribosylaminoimidazolecarboxamide formyltransferase / IMP cyclohydrolase: C9I47_2820.

Guanine ribonucleotide biosynthesis, IMP => GDP,GTP (module M00050, complete in this genome)
1) IMP => Xanthosine 5'-phosphate. IMP + NAD+ + H2O <=> Xanthosine 5'-phosphate + NADH + H+ (R01130, EC 1.1.1.205). Catalysed by IMP dehydrogenase: C9I47_1611.
2) Xanthosine 5'-phosphate => GMP. ATP + Xanthosine 5'-phosphate + Ammonia <=> AMP + Diphosphate + GMP (R01230, EC 6.3.5.2). Catalysed by GMP synthase (glutamine-hydrolysing): C9I47_1610, C9I47_1779, C9I47_0241. Alternatively: ATP + Xanthosine 5'-phosphate + L-Glutamine + H2O <=> AMP + Diphosphate + GMP + L-Glutamate (R01231, EC 6.3.5.2). Catalysed by GMP synthase (glutamine-hydrolysing): C9I47_1610, C9I47_1779, C9I47_0241.
3) GMP <=> GDP. ATP + GMP <=> ADP + GDP (R00332, EC 2.7.4.8). Catalysed by guanylate kinase: C9I47_2725.
4) GDP <=> GTP. ATP + GDP <=> ADP + GTP (R00330, EC 2.7.4.6). Catalysed by nucleoside-diphosphate kinase: C9I47_1625.

Adenine ribonucleotide biosynthesis, IMP => ADP,ATP (module M00049, complete in this genome)
1) IMP => N6-(1,2-Dicarboxyethyl)-AMP. GTP + IMP + L-Aspartate <=> GDP + Orthophosphate + N6-(1,2-Dicarboxyethyl)-AMP (R01135, EC 6.3.4.4). Catalysed by adenylosuccinate synthase: C9I47_2134.
2) N6-(1,2-Dicarboxyethyl)-AMP => AMP. N6-(1,2-Dicarboxyethyl)-AMP <=> Fumarate + AMP (R01083, EC 4.3.2.2). Catalysed by adenylosuccinate lyase: C9I47_1468.
3) AMP <=> ADP. ATP + AMP <=> 2 ADP (R00127, EC 2.7.4.3). Catalysed by adenylate kinase: C9I47_2760.
4) ADP <=> ATP. ATP + NDP <=> ADP + Nucleoside triphosphate (R00331, EC 2.7.4.6). Catalysed by nucleoside-diphosphate kinase: C9I47_1625.

Deoxyribonucleotide biosynthesis, ADP/GDP/CDP/UDP => dATP/dGTP/dCTP/dUTP (module M00053, complete in this genome)
1) ADP => dADP. dADP + Thioredoxin disulfide + H2O <=> Thioredoxin + ADP (R02017, EC 1.17.4.1). Catalysed by ribonucleoside-diphosphate reductase alpha chain: C9I47_0521, C9I47_2660; ribonucleoside-diphosphate reductase beta chain: C9I47_2661.
2) dADP <=> dATP. ATP + dADP <=> ADP + dATP (R01137, EC 2.7.4.6). Catalysed by nucleoside-diphosphate kinase: C9I47_1625.
3) New starting compound: GDP => dGDP. dGDP + Thioredoxin disulfide + H2O <=> GDP + Thioredoxin (R02019, EC 1.17.4.1). Catalysed by ribonucleoside-diphosphate reductase alpha chain: C9I47_0521, C9I47_2660; ribonucleoside-diphosphate reductase beta chain: C9I47_2661.
4) dGDP <=> dGTP. ATP + dGDP <=> ADP + dGTP (R01857, EC 2.7.4.6). Catalysed by nucleoside-diphosphate kinase: C9I47_1625.
5) New starting compound: CDP => dCDP. dCDP + Thioredoxin disulfide + H2O <=> Thioredoxin + CDP (R02024, EC 1.17.4.1). Catalysed by ribonucleoside-diphosphate reductase alpha chain: C9I47_0521, C9I47_2660; ribonucleoside-diphosphate reductase beta chain: C9I47_2661.
6) dCDP => dCTP. ATP + dCDP <=> ADP + dCTP (R02326, EC 2.7.4.6). Catalysed by nucleoside-diphosphate kinase: C9I47_1625.
7) New starting compound: UDP => dUDP. dUDP + Thioredoxin disulfide + H2O <=> Thioredoxin + UDP (R02018, EC 1.17.4.1). Catalysed by ribonucleoside-diphosphate reductase alpha chain: C9I47_0521, C9I47_2660; ribonucleoside-diphosphate reductase beta chain: C9I47_2661.
8) dUDP => dUTP. ATP + dUDP <=> ADP + dUTP (R02331, EC 2.7.4.6). Catalysed by nucleoside-diphosphate kinase: C9I47_1625.

Adenine ribonucleotide degradation, AMP => Urate (module M00958, partly present)
1) AMP => IMP. Reaction R00181. No gene is listed for this step.
2) IMP => Inosine. IMP + H2O <=> Inosine + Orthophosphate (R01126, EC 3.1.3.5). Catalysed by 5'-nucleotidase: C9I47_1488; 5'/3'-nucleotidase: C9I47_2152.
3) From the substrate of step 1: AMP => Adenosine. AMP + H2O <=> Adenosine + Orthophosphate (R00183, EC 3.1.3.5). Catalysed by 5'-nucleotidase: C9I47_1488; 5'/3'-nucleotidase: C9I47_2152.
4) Adenosine => Inosine. Adenosine + H2O <=> Inosine + Ammonia (R01560, EC 3.5.4.4). Catalysed by purine-nucleoside/S-methyl-5'-thioadenosine phosphorylase / adenosine deaminase: C9I47_2560.
5) Inosine <=> Hypoxanthine. Inosine + Orthophosphate <=> Hypoxanthine + alpha-D-Ribose 1-phosphate (R01863, EC 2.4.2.1). Catalysed by purine-nucleoside/S-methyl-5'-thioadenosine phosphorylase / adenosine deaminase: C9I47_2560.
6) Hypoxanthine => Xanthine. Reaction R01768 or R01769. No gene is listed for this step.
7) Xanthine => Urate. Reaction R02103 or R02107. No gene is listed for this step.

Guanine ribonucleotide degradation, GMP => Urate (module M00959, partly present)
1) GMP => Guanosine. GMP + H2O <=> Guanosine + Orthophosphate (R01227, EC 3.1.3.5). Catalysed by 5'-nucleotidase: C9I47_1488; 5'/3'-nucleotidase: C9I47_2152.
2) Guanosine <=> Guanine. Guanosine + Orthophosphate <=> Guanine + alpha-D-Ribose 1-phosphate (R02147, EC 2.4.2.1). Catalysed by purine-nucleoside/S-methyl-5'-thioadenosine phosphorylase / adenosine deaminase: C9I47_2560.
3) Guanine => Xanthine. Reaction R01676. No gene is listed for this step.
4) Xanthine => Urate. Reaction R02103 or R02107. No gene is listed for this step.

Further reactions
D-Ribose 5-phosphate => 5-Phospho-alpha-D-ribose 1-diphosphate. ATP + D-Ribose 5-phosphate <=> AMP + 5-Phospho-alpha-D-ribose 1-diphosphate (R01049, EC 2.7.6.1). Catalysed by ribose-phosphate pyrophosphokinase: C9I47_2359.
1-(5'-Phosphoribosyl)-5-amino-4-imidazolecarboxamide <=> 5-Amino-4-imidazolecarboxyamide. 1-(5'-Phosphoribosyl)-5-amino-4-imidazolecarboxamide + Diphosphate <=> 5-Amino-4-imidazolecarboxyamide + 5-Phospho-alpha-D-ribose 1-diphosphate (R04378, EC 2.4.2.7). Catalysed by adenine phosphoribosyltransferase: C9I47_2433.
AMP => Adenine. AMP + H2O <=> Adenine + D-Ribose 5-phosphate (R00182, EC 3.2.2.4). Catalysed by AMP nucleosidase: C9I47_2986; pyrimidine/purine-5'-nucleotide nucleosidase: C9I47_0945.
Hypoxanthine => IMP. IMP + Diphosphate <=> Hypoxanthine + 5-Phospho-alpha-D-ribose 1-diphosphate (R01132, EC 2.4.2.8). Catalysed by hypoxanthine phosphoribosyltransferase: C9I47_1295.
dAMP <=> dADP. ATP + dAMP <=> ADP + dADP (R01547, EC 2.7.4.3). Catalysed by adenylate kinase: C9I47_2760.
dAMP <=> Deoxyadenosine. dAMP + H2O <=> Deoxyadenosine + Orthophosphate (R02088, EC 3.1.3.5). Catalysed by 5'-nucleotidase: C9I47_1488; 5'/3'-nucleotidase: C9I47_2152.
AMP <=> Adenine. AMP + Diphosphate <=> Adenine + 5-Phospho-alpha-D-ribose 1-diphosphate (R00190, EC 2.4.2.7). Catalysed by adenine phosphoribosyltransferase: C9I47_2433.
Adenosine <=> AMP. ATP + Adenosine <=> ADP + AMP (R00185, EC 2.7.1.20). Catalysed by adenosine kinase: C9I47_0487.
Adenosine <=> Adenine. Adenosine + Orthophosphate <=> Adenine + alpha-D-Ribose 1-phosphate (R01561, EC 2.4.2.1). Catalysed by purine-nucleoside/S-methyl-5'-thioadenosine phosphorylase / adenosine deaminase: C9I47_2560.
Xanthine => Xanthosine 5'-phosphate. Xanthosine 5'-phosphate + Diphosphate <=> Xanthine + 5-Phospho-alpha-D-ribose 1-diphosphate (R02142, EC 2.4.2.8). Catalysed by hypoxanthine phosphoribosyltransferase: C9I47_1295.
Xanthosine 5'-phosphate => Xanthosine. Xanthosine 5'-phosphate + H2O <=> Xanthosine + Orthophosphate (R02719, EC 3.1.3.5). Catalysed by 5'-nucleotidase: C9I47_1488; 5'/3'-nucleotidase: C9I47_2152.
P1,P4-Bis(5'-adenosyl)tetraphosphate => ADP. P1,P4-Bis(5'-adenosyl)tetraphosphate + H2O <=> 2 ADP (R00125, EC 3.6.1.41). Catalysed by bis(5'-nucleosyl)-tetraphosphatase (symmetrical): C9I47_2451.
ATP => AMP. ATP + H2O <=> AMP + Diphosphate (R00087, EC 3.6.1.9). Catalysed by nucleoside triphosphate diphosphatase: C9I47_2476.
ATP => 3',5'-Cyclic AMP. ATP <=> 3',5'-Cyclic AMP + Diphosphate (R00089, EC 4.6.1.1). Catalysed by adenylate cyclase: C9I47_1293.
Guanine => GMP. GMP + Diphosphate <=> Guanine + 5-Phospho-alpha-D-ribose 1-diphosphate (R01229, EC 2.4.2.8). Catalysed by hypoxanthine phosphoribosyltransferase: C9I47_1295.
dGTP => dGMP. dGTP + H2O <=> dGMP + Diphosphate (R01855, EC 3.6.1.-). Catalysed by XTP/dITP diphosphohydrolase: C9I47_2729.
dGMP <=> Deoxyguanosine. dGMP + H2O <=> Deoxyguanosine + Orthophosphate (R01968, EC 3.1.3.5). Catalysed by 5'-nucleotidase: C9I47_1488; 5'/3'-nucleotidase: C9I47_2152.
dGMP <=> dGDP. ATP + dGMP <=> ADP + dGDP (R02090, EC 2.7.4.8). Catalysed by guanylate kinase: C9I47_2725.
N6-Succino-2-amino-2'-deoxyadenylate => dZMP. N6-Succino-2-amino-2'-deoxyadenylate <=> dZMP + Fumarate (R12851, EC 4.3.2.2). Catalysed by adenylosuccinate lyase: C9I47_1468.
dZMP => dZDP. dZMP + ATP <=> dZDP + ADP (R12852, EC 2.7.4.8). Catalysed by guanylate kinase: C9I47_2725.
dZDP => dZTP. dZDP + ATP <=> dZTP + ADP (R12853, EC 2.7.4.6). Catalysed by nucleoside-diphosphate kinase: C9I47_1625.
GTP => GMP. GTP + H2O <=> GMP + Diphosphate (R00426, EC 3.6.1.9). Catalysed by nucleoside triphosphate diphosphatase: C9I47_2476.
GTP => Guanosine 3'-diphosphate 5'-triphosphate. ATP + GTP <=> AMP + Guanosine 3'-diphosphate 5'-triphosphate (R00429, EC 2.7.6.5). Catalysed by GTP pyrophosphokinase: C9I47_2498; GTP diphosphokinase / guanosine-3',5'-bis(diphosphate) 3'-diphosphatase: C9I47_2723.
Guanosine 3'-diphosphate 5'-triphosphate <=> Guanosine 3',5'-bis(diphosphate). Guanosine 3'-diphosphate 5'-triphosphate + H2O <=> Guanosine 3',5'-bis(diphosphate) + Orthophosphate (R03409, EC 3.6.1.11, 3.6.1.40). Catalysed by exopolyphosphatase / guanosine-5'-triphosphate,3'-diphosphate pyrophosphatase: C9I47_1207.
Guanosine 3',5'-bis(diphosphate) <=> GDP. Guanosine 3',5'-bis(diphosphate) + H2O <=> GDP + Diphosphate (R00336, EC 3.1.7.2). Catalysed by GTP diphosphokinase / guanosine-3',5'-bis(diphosphate) 3'-diphosphatase: C9I47_2723.
GTP => 3',5'-Cyclic GMP. GTP <=> 3',5'-Cyclic GMP + Diphosphate (R00434, EC 4.6.1.1). Catalysed by adenylate cyclase: C9I47_1293.
IDP <=> ITP. ATP + IDP <=> ADP + ITP (R00722, EC 2.7.4.6). Catalysed by nucleoside-diphosphate kinase: C9I47_1625.
ITP => IMP. ITP + H2O <=> IMP + Diphosphate (R00720, EC 3.6.1.66). Catalysed by XTP/dITP diphosphohydrolase: C9I47_2729; nucleoside triphosphate diphosphatase: C9I47_2476.
ADP-ribose => D-Ribose 5-phosphate. ADP-ribose + H2O <=> AMP + D-Ribose 5-phosphate (R01054, EC 3.6.1.13, 3.6.1.-). Catalysed by ADP-ribose diphosphatase: C9I47_2399; ADP compounds hydrolase: C9I47_2478.
alpha-D-Ribose 1-phosphate <=> D-Ribose 5-phosphate (R01057, EC 5.4.2.2). Catalysed by phosphomannomutase / phosphoglucomutase: C9I47_3076.
XTP => Xanthosine 5'-phosphate. XTP + H2O <=> Xanthosine 5'-phosphate + Diphosphate (R02720, EC 3.6.1.66). Catalysed by XTP/dITP diphosphohydrolase: C9I47_2729.
dIDP <=> dITP. ATP + dIDP <=> ADP + dITP (R03530, EC 2.7.4.6). Catalysed by nucleoside-diphosphate kinase: C9I47_1625.
dITP => 2'-Deoxyinosine 5'-phosphate. dITP + H2O <=> 2'-Deoxyinosine 5'-phosphate + Diphosphate (R03531, EC 3.6.1.66). Catalysed by XTP/dITP diphosphohydrolase: C9I47_2729.
3'-AMP => Adenosine. 3'-AMP + H2O <=> Adenosine + Orthophosphate (R01562, EC 3.1.3.6). Catalysed by 5'/3'-nucleotidase: C9I47_2152.
Guanosine 3'-phosphate => Guanosine. Guanosine 3'-phosphate + H2O <=> Guanosine + Orthophosphate (R02148, EC 3.1.3.6). Catalysed by 5'/3'-nucleotidase: C9I47_2152.
Sulfate => Adenylyl sulfate. ATP + Sulfate <=> Diphosphate + Adenylyl sulfate (R00529, EC 2.7.7.4). Catalysed by bifunctional enzyme CysN/CysC: C9I47_0862; sulfate adenylyltransferase subunit 2: C9I47_0861.
Adenylyl sulfate => 3'-Phosphoadenylyl sulfate. ATP + Adenylyl sulfate <=> ADP + 3'-Phosphoadenylyl sulfate (R00509, EC 2.7.1.25). Catalysed by bifunctional enzyme CysN/CysC: C9I47_0862.

Modules complete in this genome
De novo purine biosynthesis, PRPP + glutamine => IMP (M00048)
Adenine ribonucleotide biosynthesis, IMP => ADP,ATP (M00049)
Guanine ribonucleotide biosynthesis, IMP => GDP,GTP (M00050)
Deoxyribonucleotide biosynthesis, ADP/GDP/CDP/UDP => dATP/dGTP/dCTP/dUTP (M00053)
PRPP biosynthesis, ribose-5P => PRPP (M00005)
